Organism: Carica papaya
Source: MapMan bin assignment (PLAZA 5.0)

Subgroup 1 (3):
Cpa.g.sc286.11, Cpa.g.sc366.2, Cpa.g.sc7.258

Subgroup 2 (2):
Cpa.g.sc13.182, Cpa.g.sc38.66

Subgroup 3 (1):
Cpa.g.sc55.103

MapMan bin: Cell wall organisation > hemicellulose > xylan > biosynthesis > xylosyltransferase activities
Identifier: 21.2.2.1.3
Parent bin: Cell wall organisation > hemicellulose > xylan > biosynthesis
Child terms with annotated genes: Cell wall organisation > hemicellulose > xylan > biosynthesis > xylosyltransferase activities > xylosyltransferase (IRX9) (3); Cell wall organisation > hemicellulose > xylan > biosynthesis > xylosyltransferase activities > xylosyltransferase (IRX10) (2); Cell wall organisation > hemicellulose > xylan > biosynthesis > xylosyltransferase activities > xylosyltransferase (IRX14) (1)
